A0A8I6A306
Organism: Rattus norvegicus (translated from human by orthology)
Evidence: text mining, prediction, high-throughput screens or automatic expansion of pathway diagrams; not curated as such by hand
Identifier: A0A8I6A306

Text-mined or predicted regulation:
1. Cdk5 (Cyclin-dependent kinase 5) acts on A0A8I6A306 [REACH, RLIMS-P, Sparser; PMID 23968571, 25973386, 27744418, 27991597, 28546854]
2. Dyrk2 acts on A0A8I6A306 [REACH, Sparser; PMID 28549174, 29578371]
3. A0A8I5ZYM4 acts on A0A8I6A306 [Sparser; PMID 27050516]
4. A6JJR8 acts on A0A8I6A306 [NetworKIN; PMID 17570479]
5. Cdk9 (Cyclin-dependent kinase 9) acts on A0A8I6A306 [Sparser; PMID 34188177]
6. D4A5V8 acts on A0A8I6A306 [Sparser; PMID 23542362]
7. Gsk3b acts on A0A8I6A306 [NetworKIN; PMID 17570479]
8. Slc2a1 (Solute carrier family 2, facilitated glucose transporter member 1) acts on A0A8I6A306 [Sparser; PMID 20102704]
9. Ywhag (14-3-3 protein gamma) acts on A0A8I6A306 [Sparser; PMID 24360018]
10. Tp53 (Cellular tumor antigen p53) induces transcription of A0A8I6A306 [ExTRI, RegNetwork, TRED, DoRothEA confidence D; PMID 11672522, 15604409, 16441846, 18755897, 19267881, 19649206, 20074560, 20160719, 20470934, 20631301, 20693263, 21920899, 22542455, 22732402, 23313858, 23430617, 23474493, 23492773]
11. Bmal1 induces transcription of A0A8I6A306 [ExTRI, GEREDB; PMID 19897060, 24089055, 24442997, 25309798]
12. Nr0b2 (Nuclear receptor subfamily 0 group B member 2) induces transcription of A0A8I6A306 [ExTRI; PMID 20185821, 20375098, 21081708]
13. Bcl6 induces transcription of A0A8I6A306 [ExTRI; PMID 12402037, 23160044]
14. A0A8I5ZSJ5 induces transcription of A0A8I6A306 [ExTRI; PMID 19555662]
15. A0A8I6A8H7 induces transcription of A0A8I6A306 [ExTRI; PMID 23874301]
16. A0A8I6APA0 induces transcription of A0A8I6A306 [ExTRI; PMID 19934264]
17. A6HDD5 induces transcription of A0A8I6A306 [ExTRI; PMID 23744058]
18. A6HTZ6 induces transcription of A0A8I6A306 [ExTRI; PMID 21390332]
19. A6HVL7 induces transcription of A0A8I6A306 [ExTRI; PMID 21169561]
20. A6IQA5 induces transcription of A0A8I6A306 [ExTRI; PMID 21858169]
21. A6K2T4 induces transcription of A0A8I6A306 [ExTRI; PMID 23079621]
22. Bcl11a induces transcription of A0A8I6A306 [ExTRI; PMID 15639232]
23. Bcl11b induces transcription of A0A8I6A306 [ExTRI; PMID 12930829]
24. Bclaf1 induces transcription of A0A8I6A306 [ExTRI; PMID 21454709]
25. Clock induces transcription of A0A8I6A306 [ExTRI; PMID 24442997]
26. D3ZGG0 induces transcription of A0A8I6A306 [ExTRI; PMID 23922917]
27. Gata4 (Transcription factor GATA-4) induces transcription of A0A8I6A306 [ExTRI; PMID 22773876]
28. Hes1 (Transcription factor HES-1) induces transcription of A0A8I6A306 [ExTRI; PMID 18829436]
29. Ncor1 induces transcription of A0A8I6A306 [ExTRI; PMID 18829436]
30. Nr1h3 induces transcription of A0A8I6A306 [ExTRI; PMID 22984430]
31. Nr4a2 induces transcription of A0A8I6A306 [ExTRI; PMID 23977047]
32. Nr5a2 (Nuclear receptor subfamily 5 group A member 2) induces transcription of A0A8I6A306 [ExTRI; PMID 20375098]
33. Nrf1 induces transcription of A0A8I6A306 [ExTRI; PMID 20816089]
34. Rara induces transcription of A0A8I6A306 [ExTRI; PMID 19934264]
35. Runx1 induces transcription of A0A8I6A306 [ExTRI, PAZAR, DoRothEA confidence D; PMID 21555002]
36. Smad4 (SMAD family member 4) induces transcription of A0A8I6A306 [ExTRI; PMID 23161884]
37. Tal1 induces transcription of A0A8I6A306 [ExTRI; PMID 22773876]
38. Zglp1 induces transcription of A0A8I6A306 [ExTRI; PMID 22013015]
39. Transcription factors without a cited paper, each regulates transcription of A0A8I6A306: E2f4, Ets1, Foxp1, Tfap2c [PAZAR, DoRothEA confidence D]; Egr1 [ENCODE-proximal, PAZAR, DoRothEA confidence D]; Max, Usf2 [ENCODE-proximal]; Mitf [HOCOMOCO, PAZAR, DoRothEA confidence C]